Lipid A biosynthesis in Candidatus Amoebophilus asiaticus 5a2

Genome GCF_000020565.1 (Bacteroidota); 6 of 9 orthologous groups present.

- LpxA, Acyl-[acyl carrier protein]--UDP-N-acetylglucosamine O-acyltransferase (COG1043; EC 2.3.1.129): AASI_RS01430 (WP_012472489.1, 258 aa)
  a (3R)-hydroxyacyl-[ACP] + UDP-N-acetyl-alpha-D-glucosamine = a UDP-3-O-[(3R)-3-hydroxyacyl]-N-acetyl-alpha-D-glucosamine + holo-[ACP]
- LpxC, UDP-3-O-acyl-N-acetylglucosamine deacetylase (COG0774; EC 3.5.1.108): AASI_RS01435 (WP_012472490.1, 464 aa)
  a UDP-3-O-[(3R)-3-hydroxyacyl]-N-acetyl-alpha-D-glucosamine + H2O = a UDP-3-O-[(3R)-3-hydroxyacyl]-alpha-D-glucosamine + acetate
- LpxD, UDP-3-O-[3-hydroxymyristoyl] glucosamine N-acyltransferase (COG1044; EC 2.3.1.191): AASI_RS01440 (WP_012472491.1, 338 aa)
  a UDP-3-O-[(3R)-3-hydroxyacyl]-alpha-D-glucosamine + a (3R)-hydroxyacyl-[ACP] = a UDP-2-N,3-O-bis[(3R)-3-hydroxyacyl]-alpha-D-glucosamine + holo-[ACP] + H(+)
- LpxB, Lipid A disaccharide synthetase (COG0763; EC 2.4.1.182): AASI_RS03865 (WP_012472903.1, 370 aa)
  a lipid X + a UDP-2-N,3-O-bis[(3R)-3-hydroxyacyl]-alpha-D-glucosamine = a lipid A disaccharide + UDP + H(+)
- LpxK, Tetraacyldisaccharide-1-P 4'-kinase (Lipid A 4'-kinase) (COG1663; EC 2.7.1.130): AASI_RS02165 (WP_012472605.1, 364 aa)
  a lipid A disaccharide + ATP = a lipid IVA + ADP + H(+)
- LpxP, Palmitoleoyl-ACP: Kdo2-lipid-IV acyltransferase (COG1560; EC 2.3.1.242): AASI_RS02455 (WP_012472653.1, 296 aa)
  (9Z)-hexadecenoyl-[ACP] + alpha-Kdo-(2->4)-alpha-Kdo-(2->6)-lipid IVA (E. coli) = (9Z)-hexadecenoyl-(Kdo)2-lipid IVA (E. coli) + holo-[ACP]
Not found in this genome: KdsA (COG2877), KdsB (COG1212), KdtA (COG1519)
